MapMan bin: Cell wall organisation > hemicellulose > xylan > biosynthesis > xylosyltransferase activities > xylosyltransferase (IRX14)
Species: Chenopodium quinoa
Database: MapMan bin assignment (PLAZA 5.0)
Identifier: 21.2.2.1.3.3
Parent bin: Cell wall organisation > hemicellulose > xylan > biosynthesis > xylosyltransferase activities

Genes assigned to this bin (3):
- AUR62038239
- LOC110682344 (probable beta-1,4-xylosyltransferase IRX14)
- AUR62040389
